pinocembrin C-glucosylation

Organism: Corchorus capsularis
Source: CcapsularisCyc enzyme list, placed on PMN pathways by enzyme name (computationally predicted pathway/genome database)

Reaction steps:
1. (2S)-pinocembrin + a reduced [NADPH-hemoprotein reductase] + dioxygen => 2,5,7-trihydroxyflavanone + an oxidized [NADPH-hemoprotein reductase] + H2O (EC 1.14.14.162; RXN-14083)
   no enzyme is linked to this step in the database
2. 2,5,7-trihydroxyflavanone + H+ <=> 1-phenyl-3-(2,4,6-trihydroxyphenyl)propane-1,3-dione (RXN-14084; spontaneous)
3. UDP-α-D-glucose + 1-phenyl-3-(2,4,6-trihydroxyphenyl)propane-1,3-dione => 1-phenyl-3-(3-C-glucosyl-2,4,6-trihydroxyphenyl)propane-1,3-dione + UDP + H+ (EC 2.4.1.360; RXN-14085)
   enzyme: 1-phenyl-3-(2,4,6-trihydroxyphenyl)propane-1,3-dione 3-C-glucosyltransferase, encoded by CCACVL1_08799
4. 1-phenyl-3-(3-C-glucosyl-2,4,6-trihydroxyphenyl)propane-1,3-dione => 8-C-glucosyl chrysin + H2O (EC 4.2.1.M14; RXN-14087)
   no enzyme is linked to this step in the database
5. 1-phenyl-3-(3-C-glucosyl-2,4,6-trihydroxyphenyl)propane-1,3-dione => H+ + 6-C-glucosyl chrysin + H2O (EC 4.2.1.M14; RXN-14088)
   no enzyme is linked to this step in the database
   follows step 3

Genes (1): CCACVL1_08799

Identifier: PWY-7189
Synonyms: C-glucosylchrysin biosynthesis
Pathway class: Flavone Biosynthesis
Linked pathways: (2S)-pinocembrin -> pinobanksin biosynthesis
Expected taxonomic range: Viridiplantae
Expected taxonomic range: Viridiplantae
References: PMID 17404902, 1824129, 16651765, 12026171, 11172671, 20647377, 19411659, 16494903

Summary (from the reference record of this pathway):
C-glycosides are widespread in the plant kingdom and have been shown to occur in at least 20 families of angiosperms. Moreover, they have also been found in insects and microbes [PMID 17404902] and are attributed to a broad range of biological activities. They act as antioxidants [PMID 1824129], show antimicrobial activity [PMID 16651765], facilitate mycorrhizal symbioses [PMID 12026171], screen and protect from UV and are valuable agents in preventing lipoprotein oxidation and cancer development [PMID 11172671] in humans. C-glycosideflavonoids represent the largest group of C-glycosides in plants and are especially dominant in cereals such as maize, wheat and rice [PMID 17404902]. The special attachment of the aglycone directly to the C1 of the pyranose ring of a sugar confers high structural stability to the C-glycosides which even withstand acidic treatment. The pathway has been shown to proceed via 2-hydroxyflavanone precursors. This first committed reaction of the pathway is catalyzed by a flavanone 2-hydroxylase which hydoxylates the corresponding flavanones [PMID 20647377]. The C-glycosyltransferase only acts on the open form of the 2-hydroxyflavanones, i.e. dibenzoylmethane tautomers which are subsequently glycosylated in either the 6C or 8C position of the A ring [PMID 19411659]. In vitro experiments showed that upon acidic treatment the 2-hydroxyflavanone glucosides were dehydrated to the corresponding flavones forming a mixture of 6C and 8C-glycosylflavones. However, in planta experiments demonstrated the existence of a C-glycosylflavanone dehydratase which preferentially catalyzed the formation of 6C-glycosylflavones [PMID 19411659]. C-glycosylflavones extracted from rice revealed a pattern of β-D-glucose attached to 6C and β-D-arabinopyranose attached to 8C of the A-ring whereas in wheat the pattern was β-D-glucose in 6C and β-D-xylopyranose in the 8C position [PMID 16494903]. To date the characterized C-glycosyltransferases only act on UDP-α-D-glucose in vitro [PMID 19411659] and the question whether or not one or more C-glycosyltransferases are involved in the pathway remains to be shown. Besides 8C-hexosyl chrysin and 6C-hexosyl chrysin various other C-glycosylflavones in cereals are produced from either (2S)-naringenin (see C-glycosylflavone biosynthesis I) or eriodictyol (see C-glycosylflavone biosynthesis II).
